# Chromatin organisation > post-translational histone modification > histone acetylation > HD1-type histone deacetylase family > class-III histone deacetylase

Organism: Zea mays
Source: MapMan bin assignment (MapMan store resource 537)

Genes assigned to this bin (1):
- LOC100277470 (uncharacterized LOC100277470)

Identifier: 12.3.2.3.3
Parent bin: Chromatin organisation > post-translational histone modification > histone acetylation > HD1-type histone deacetylase family
